A KEGG organism pathway
Organism: Pelagibacterium halotolerans (Prokaryotes > Bacteria > Alphaproteobacteria > Pelagibacterium)
Derived from the reference map by orthology, which does not show that the pathway is active here.

## Reactions
Succinate semialdehyde => Succinate. Succinate semialdehyde + NAD+ + H2O <=> Succinate + NADH + H+ (R00713, EC 1.2.1.16). Catalysed by succinate-semialdehyde dehydrogenase / glutarate-semialdehyde dehydrogenase: KKY_2636, KKY_2742, KKY_3643.
Succinate semialdehyde => Succinate. Succinate semialdehyde + NADP+ + H2O <=> Succinate + NADPH + H+ (R00714, EC 1.2.1.16, 1.2.1.79). Catalysed by succinate-semialdehyde dehydrogenase / glutarate-semialdehyde dehydrogenase: KKY_2636, KKY_2742, KKY_3643.
L-Glutamate <=> Ammonia + 2-Oxoglutarate. L-Glutamate + NAD+ + H2O <=> 2-Oxoglutarate + Ammonia + NADH + H+ (R00243, EC 1.4.1.2). Catalysed by glutamate dehydrogenase: KKY_3250.
L-Glutamate <=> Ammonia + 2-Oxoglutarate. L-Glutamate + NADP+ + H2O <=> 2-Oxoglutarate + Ammonia + NADPH + H+ (R00248, EC 1.4.1.13). Catalysed by glutamate synthase (NADPH) large chain: KKY_2711; glutamate synthase (NADPH) small chain: KKY_2713.
L-Glutamine + 2-Oxoglutarate => L-Glutamate. 2 L-Glutamate + NADP+ <=> L-Glutamine + 2-Oxoglutarate + NADPH + H+ (R00114, EC 1.4.1.13). Catalysed by glutamate synthase (NADPH) large chain: KKY_2711; glutamate synthase (NADPH) small chain: KKY_2713.
L-Glutamate => L-Glutamine. ATP + L-Glutamate + Ammonia <=> ADP + Orthophosphate + L-Glutamine (R00253, EC 6.3.1.2). Catalysed by glutamine synthetase: KKY_1515.
L-Glutamine => Ammonia + L-Glutamate. L-Glutamine + H2O <=> L-Glutamate + Ammonia (R00256, EC 3.5.1.2, 6.3.5.5). Catalysed by carbamoyl-phosphate synthase large subunit: KKY_2117; carbamoyl-phosphate synthase small subunit: KKY_2106; phosphoribosylformylglycinamidine synthase subunit PurQ / glutaminase: KKY_1821.
L-Glutamine => Carbamoyl phosphate. 2 ATP + L-Glutamine + HCO3- + H2O <=> 2 ADP + Orthophosphate + L-Glutamate + Carbamoyl phosphate (R00575, EC 6.3.5.5). Catalysed by carbamoyl-phosphate synthase large subunit: KKY_2117; carbamoyl-phosphate synthase small subunit: KKY_2106.
L-Glutamine => D-Glucosamine 6-phosphate. L-Glutamine + D-Fructose 6-phosphate <=> L-Glutamate + D-Glucosamine 6-phosphate (R00768, EC 2.6.1.16). Catalysed by glutamine---fructose-6-phosphate transaminase (isomerizing): KKY_1432, KKY_2566, KKY_3916, KKY_821.
L-Glutamine => 5-Phosphoribosylamine. 5-Phosphoribosylamine + Diphosphate + L-Glutamate <=> L-Glutamine + 5-Phospho-alpha-D-ribose 1-diphosphate + H2O (R01072, EC 2.4.2.14). Catalysed by amidophosphoribosyltransferase: KKY_1002.
(S)-1-Pyrroline-5-carboxylate <=> L-Glutamate. (S)-1-Pyrroline-5-carboxylate + NAD+ + 2 H2O <=> L-Glutamate + NADH + H+ (R00707, EC 1.2.1.88). Catalysed by RHH-type transcriptional regulator, proline utilization regulon repressor / proline dehydrogenase / delta 1-pyrroline-5-carboxylate dehydrogenase: KKY_562.
(S)-1-Pyrroline-5-carboxylate <=> L-Glutamate. (S)-1-Pyrroline-5-carboxylate + NADP+ + 2 H2O <=> L-Glutamate + NADPH + H+ (R00708, EC 1.2.1.88). Catalysed by RHH-type transcriptional regulator, proline utilization regulon repressor / proline dehydrogenase / delta 1-pyrroline-5-carboxylate dehydrogenase: KKY_562.
Pyruvate => L-Alanine. L-Alanine + NAD+ + H2O <=> Pyruvate + Ammonia + NADH + H+ (R00396, EC 1.4.1.1). Catalysed by alanine dehydrogenase: KKY_2042.
L-Aspartate <=> Oxaloacetate. L-Aspartate + 2-Oxoglutarate <=> Oxaloacetate + L-Glutamate (R00355, EC 2.6.1.1). Catalysed by aspartate aminotransferase: KKY_2128, KKY_2868, KKY_3799; aspartate aminotransferase: KKY_429.
L-Aspartate => Oxaloacetate. L-Aspartate + H2O + Oxygen <=> Oxaloacetate + Ammonia + Hydrogen peroxide (R00357, EC 1.4.3.16). Catalysed by L-aspartate oxidase: KKY_2728.
L-Aspartate <=> D-Aspartate (R00491, EC 5.1.1.13). Catalysed by aspartate racemase: KKY_3174.
L-Aspartate => N6-(1,2-Dicarboxyethyl)-AMP. GTP + IMP + L-Aspartate <=> GDP + Orthophosphate + N6-(1,2-Dicarboxyethyl)-AMP (R01135, EC 6.3.4.4). Catalysed by adenylosuccinate synthase: KKY_2430.
N6-(1,2-Dicarboxyethyl)-AMP => Fumarate. N6-(1,2-Dicarboxyethyl)-AMP <=> Fumarate + AMP (R01083, EC 4.3.2.2). Catalysed by adenylosuccinate lyase: KKY_1811.
L-Aspartate => N-Carbamoyl-L-aspartate. Carbamoyl phosphate + L-Aspartate <=> Orthophosphate + N-Carbamoyl-L-aspartate (R01397, EC 2.1.3.2). Catalysed by aspartate carbamoyltransferase catalytic subunit: KKY_1602.
L-Aspartate => N-(L-Arginino)succinate. ATP + L-Citrulline + L-Aspartate <=> AMP + Diphosphate + N-(L-Arginino)succinate (R01954, EC 6.3.4.5). Catalysed by argininosuccinate synthase: KKY_3264.
N-(L-Arginino)succinate => Fumarate. N-(L-Arginino)succinate <=> Fumarate + L-Arginine (R01086, EC 4.3.2.1). Catalysed by argininosuccinate lyase: KKY_182, KKY_2985.

The pathway described above: Alanine, aspartate and glutamate metabolism - Pelagibacterium halotolerans
KEGG pathway phl00250
Class: Metabolism > Amino acid metabolism
